EMBL GEMs Blautia schinkii DSM 10518: Aromatic Acid Breakdown
Organism: Blautia schinkii DSM 10518
3 reactions and 2 genes.
The model file names no subsystems; reactions are grouped by the subsystem or pathway that their identifiers have in BiGG, VMH, KEGG or MetaCyc, so a group may be only a fragment of its pathway.

reaction | equation | compartment | EC | gene rule | PMID
HPA permease | H+ [periplasm] + 3 Hydroxyphenylacetic acid [periplasm] → H+ [cytosol] + 3 Hydroxyphenylacetic acid [cytosol] | several | - | WP_044948328.1 | -
HPA monooxygenase | H+ + NADH + O2 + 3 Hydroxyphenylacetic acid → H2O + NAD+ + 3-4-Dihydroxyphenylacetate | cytosol | 1.14.14.9 | - | -
Phenylacetic acid transport via outer membrane porin | Phenylacetic acid [extracellular space] ⇌ Phenylacetic acid [periplasm] | several | - | WP_044946361.1 | -